Phenylalanine, tyrosine and tryptophan biosynthesis - Bifidobacterium thermophilum
KEGG pathway btp00400
Organism: Bifidobacterium thermophilum (Prokaryotes > Bacteria > Actinomycetota > Bifidobacterium)
Genes are placed on KEGG's reference pathway by orthology. The organism may not use every step.
Class: Metabolism > Amino acid metabolism

## Shikimate pathway, phosphoenolpyruvate + erythrose-4P => chorismate (module M00022, partly present)
(1) Phosphoenolpyruvate + D-Erythrose 4-phosphate => 2-Dehydro-3-deoxy-D-arabino-heptonate 7-phosphate. Phosphoenolpyruvate + D-Erythrose 4-phosphate + H2O <=> 2-Dehydro-3-deoxy-D-arabino-heptonate 7-phosphate + Orthophosphate (R01826, EC 2.5.1.54). Catalysed by 3-deoxy-7-phosphoheptulonate synthase: D805_1495, D805_1496.
(2) 2-Dehydro-3-deoxy-D-arabino-heptonate 7-phosphate => 3-Dehydroquinate. 2-Dehydro-3-deoxy-D-arabino-heptonate 7-phosphate <=> 3-Dehydroquinate + Orthophosphate (R03083, EC 4.2.3.4). Catalysed by shikimate kinase / 3-dehydroquinate synthase: D805_0966.
(3) 3-Dehydroquinate <=> 3-Dehydroshikimate. 3-Dehydroquinate <=> 3-Dehydroshikimate + H2O (R03084, EC 4.2.1.10). Catalysed by 3-dehydroquinate dehydratase II: D805_0967.
(4) 3-Dehydroshikimate <=> Shikimate. Reaction R02413. No gene is listed for this step.
(5) Shikimate => Shikimate 3-phosphate. ATP + Shikimate <=> ADP + Shikimate 3-phosphate (R02412, EC 2.7.1.71). Catalysed by shikimate kinase / 3-dehydroquinate synthase: D805_0966.
(6) Shikimate 3-phosphate <=> 5-O-(1-Carboxyvinyl)-3-phosphoshikimate. Phosphoenolpyruvate + Shikimate 3-phosphate <=> Orthophosphate + 5-O-(1-Carboxyvinyl)-3-phosphoshikimate (R03460, EC 2.5.1.19). Catalysed by 3-phosphoshikimate 1-carboxyvinyltransferase: D805_0894.
(7) 5-O-(1-Carboxyvinyl)-3-phosphoshikimate => Chorismate. 5-O-(1-Carboxyvinyl)-3-phosphoshikimate <=> Chorismate + Orthophosphate (R01714, EC 4.2.3.5). Catalysed by chorismate synthase: D805_0965.

## Phenylalanine biosynthesis, chorismate => phenylpyruvate => phenylalanine (module M00024, partly present)
(1) Chorismate <=> Prephenate (R01715, EC 5.4.99.5). Catalysed by chorismate mutase: D805_1578; chorismate mutase / prephenate dehydratase: D805_0681.
(2) Prephenate => Phenylpyruvate. Prephenate <=> Phenylpyruvate + H2O + CO2 (R01373, EC 4.2.1.51). Catalysed by chorismate mutase / prephenate dehydratase: D805_0681.
(3) Phenylpyruvate <=> L-Phenylalanine. L-Phenylalanine + 2-Oxoglutarate <=> Phenylpyruvate + L-Glutamate (R00694, EC 2.6.1.1, 2.6.1.9). Catalysed by aspartate aminotransferase: D805_1529; histidinol-phosphate aminotransferase: D805_0586, D805_1470.

## Tyrosine biosynthesis, chorismate => HPP => tyrosine (module M00025, partly present)
(1) Chorismate <=> Prephenate. Reaction R01715 (D805_1578, D805_0681), as in step 1 of module M00024.
(2) Prephenate <=> 3-(4-Hydroxyphenyl)pyruvate. Prephenate + NAD+ <=> 3-(4-Hydroxyphenyl)pyruvate + CO2 + NADH + H+ (R01728, EC 1.3.1.12). Catalysed by prephenate dehydrogenase: D805_0682.
(3) 3-(4-Hydroxyphenyl)pyruvate <=> L-Tyrosine. L-Tyrosine + 2-Oxoglutarate <=> 3-(4-Hydroxyphenyl)pyruvate + L-Glutamate (R00734, EC 2.6.1.1, 2.6.1.9). Catalysed by aspartate aminotransferase: D805_1529; histidinol-phosphate aminotransferase: D805_0586, D805_1470.

## Further reactions
- Chorismate => Anthranilate. Chorismate + Ammonia <=> Anthranilate + Pyruvate + H2O (R00985, EC 4.1.3.27). Catalysed by anthranilate synthase component I: D805_1019.
- Chorismate => Anthranilate. Chorismate + L-Glutamine <=> Anthranilate + Pyruvate + L-Glutamate (R00986, EC 4.1.3.27). Catalysed by anthranilate synthase component I: D805_1019.
- Anthranilate <=> N-(5-Phospho-D-ribosyl)anthranilate. N-(5-Phospho-D-ribosyl)anthranilate + Diphosphate <=> Anthranilate + 5-Phospho-alpha-D-ribose 1-diphosphate (R01073, EC 2.4.2.18). Catalysed by anthranilate phosphoribosyltransferase: trpD (D805_0731).
- N-(5-Phospho-D-ribosyl)anthranilate <=> 1-(2-Carboxyphenylamino)-1-deoxy-D-ribulose 5-phosphate (R03509, EC 5.3.1.24). Catalysed by phosphoribosyl isomerase A: D805_0590.
- Indoleglycerol phosphate <=> L-Tryptophan. L-Serine + Indoleglycerol phosphate <=> L-Tryptophan + D-Glyceraldehyde 3-phosphate + H2O (R02722, EC 4.2.1.20). Catalysed by tryptophan synthase alpha chain: trpA (D805_1021); tryptophan synthase beta chain: D805_1020.
- L-Arogenate => L-Phenylalanine. L-Arogenate <=> L-Phenylalanine + H2O + CO2 (R00691, EC 4.2.1.51). Catalysed by chorismate mutase / prephenate dehydratase: D805_0681.
- Indoleglycerol phosphate <=> Indole. Indoleglycerol phosphate <=> Indole + D-Glyceraldehyde 3-phosphate (R02340, EC 4.2.1.20). Catalysed by tryptophan synthase alpha chain: trpA; tryptophan synthase beta chain: D805_1020.
- Indole => L-Tryptophan. L-Serine + Indole <=> L-Tryptophan + H2O (R00674, EC 4.2.1.20). Catalysed by tryptophan synthase alpha chain: trpA; tryptophan synthase beta chain: D805_1020.
